Gluconeogenesis in Limnoraphis sp. WC205

Genome GCA_022184905.1 (Cyanobacteriota); 3 of 6 orthologous groups present.

- PpsA, Phosphoenolpyruvate synthase/pyruvate phosphate dikinase (COG0574; EC 2.7.9.1;EC 2.7.9.2): KA714_00860 (MCG5056598.1, 846 aa), KA714_02675 (MCG5056929.1, 971 aa), KA714_09450 (MCG5058206.1, 797 aa), KA714_11480 (MCG5058593.1, 809 aa), KA714_29765 (MCG5062039.1, 791 aa)
  pyruvate + phosphate + ATP = phosphoenolpyruvate + AMP + diphosphate + H(+); pyruvate + ATP + H2O = phosphoenolpyruvate + AMP + phosphate + 2 H(+)
- Fbp, Fructose-1,6-bisphosphatase (COG0158; EC 3.1.3.11): KA714_28210 (MCG5061743.1, 354 aa)
  beta-D-fructose 1,6-bisphosphate + H2O = beta-D-fructose 6-phosphate + phosphate
- SuhB, Archaeal fructose-1,6-bisphosphatase (COG0483; EC 3.1.3.11): KA714_26200 (MCG5061364.1, 266 aa), KA714_28675 (MCG5061831.1, 290 aa), KA714_29430 (MCG5061978.1, 271 aa)
  beta-D-fructose 1,6-bisphosphate + H2O = beta-D-fructose 6-phosphate + phosphate
Not found in this genome: PckA (COG1866), PckG (COG1274), FbpC (COG3855)
